# Selenocompound metabolism - Massilia antarctica
KEGG pathway manc00450
Organism: Massilia antarctica (Prokaryotes > Bacteria > Betaproteobacteria > Massilia)
Genes are placed on KEGG's reference pathway by orthology. The organism may not use every step.
Class: Metabolism > Metabolism of other amino acids

Reactions:
- Hydrogen selenide => Selenophosphoric acid. ATP + Hydrogen selenide + H2O <=> AMP + Selenophosphoric acid + Orthophosphate (R03595, EC 2.7.9.3). Catalysed by selenide, water dikinase: selD (IV454_28305).
- Selenate => Adenylyl selenate. ATP + Selenate <=> Diphosphate + Adenylyl selenate (R04929, EC 2.7.7.4). Catalysed by sulfate adenylyltransferase subunit 1: IV454_17320; sulfate adenylyltransferase subunit 2: cysD (IV454_17325).
- Se-Methyl-L-selenocysteine => Methaneselenol. Se-Methyl-L-selenocysteine + H2O <=> Pyruvate + Ammonia + Methaneselenol (R09366, EC 4.4.1.1). Catalysed by cystathionine gamma-lyase: IV454_17180.
- L-Selenocystathionine => Selenohomocysteine. L-Selenocystathionine + H2O <=> Selenohomocysteine + Ammonia + Pyruvate (R04941, EC 4.4.1.13). Catalysed by cysteine-S-conjugate beta-lyase: IV454_22225.
- Selenohomocysteine => L-Selenomethionine. Selenohomocysteine + 5-Methyltetrahydropteroyltri-L-glutamate <=> L-Selenomethionine + Tetrahydropteroyltri-L-glutamate (R09365, EC 2.1.1.13, 2.1.1.14). Catalysed by 5-methyltetrahydrofolate--homocysteine methyltransferase: metH (IV454_12975); 5-methyltetrahydropteroyltriglutamate--homocysteine methyltransferase: metE (IV454_08605).
- L-Selenomethionine => Methaneselenol. L-Selenomethionine + H2O <=> Methaneselenol + Ammonia + 2-Oxobutanoate (R04770, EC 4.4.1.1). Catalysed by cystathionine gamma-lyase: IV454_17180.
- L-Selenomethionine => Selenomethionyl-tRNA(Met). ATP + L-Selenomethionine + tRNA(Met) <=> AMP + Diphosphate + Selenomethionyl-tRNA(Met) (R04773, EC 6.1.1.10). Catalysed by methionyl-tRNA synthetase: metG (IV454_18080), IV454_24135.
- Selenite => Hydrogen selenide. Hydrogen selenide + 3 NADP+ + 3 H2O <=> Selenite + 3 NADPH + 5 H+ (R03596, EC 1.8.1.9). Catalysed by thioredoxin reductase (NADPH): IV454_14610, IV454_16570, IV454_27080, trxB (IV454_28800).
- Methylselenic acid => Methaneselenol. 2 NADPH + 2 H+ + Methylselenic acid <=> 2 NADP+ + 2 H2O + Methaneselenol (R09372, EC 1.8.1.9). Catalysed by thioredoxin reductase (NADPH): IV454_14610, IV454_16570, IV454_27080, trxB.
